XMP biosynthesis via de novo pathway in Caballeronia novacaledonica

Class: Purine metabolism. Proteins placed by automatic annotation (unreviewed entries).

Sub-pathway: XMP from IMP
Step 1 of 1: IMP dehydrogenase (EC 1.1.1.205). Genes: guaB (NOV72_03821, A0A2U3I8V4)
  IMP + NAD(+) + H2O = XMP + NADH + H(+) [RHEA:11708]
